Pathway: Peptidoglycan biosynthesis - Candidatus Niyogiibacteriota bacterium NC_groundwater_707_Ag_S-0.2um_45_26
KEGG pathway nbn00550
Organism: Candidatus Niyogiibacteriota bacterium NC_groundwater_707_Ag_S-0.2um_45_26 (Prokaryotes > Bacteria > Bacteria incertae sedis > Bacteria candidate phyla)
The steps and any description are KEGG's general ones. This genome's genes are matched to them by orthology.
Only part of this genome's gene assignments is listed here.
Class: Metabolism > Glycan biosynthesis and metabolism

Reactions
UDP-N-acetyl-alpha-D-glucosamine => UDP-N-acetyl-3-(1-carboxyvinyl)-D-glucosamine. Phosphoenolpyruvate + UDP-N-acetyl-alpha-D-glucosamine <=> UDP-N-acetyl-3-(1-carboxyvinyl)-D-glucosamine + Orthophosphate (R00660, EC 2.5.1.7). Catalysed by UDP-N-acetylglucosamine 1-carboxyvinyltransferase: murA (HYY55_00790).
UDP-N-acetyl-3-(1-carboxyvinyl)-D-glucosamine => UDP-N-acetylmuramate. UDP-N-acetylmuramate + NAD+ <=> UDP-N-acetyl-3-(1-carboxyvinyl)-D-glucosamine + NADH + H+ (R03191, EC 1.3.1.98). Catalysed by UDP-N-acetylmuramate dehydrogenase: murB (HYY55_00910).
UDPMurNAc(oyl-L-Ala-D-gamma-Glu-L-Lys-D-Ala-D-Ala) + di-trans,poly-cis-Undecaprenyl phosphate => MurAc(oyl-L-Ala-D-gamma-Glu-L-Lys-D-Ala-D-Ala)-diphospho-undecaprenol. UDPMurNAc(oyl-L-Ala-D-gamma-Glu-L-Lys-D-Ala-D-Ala) + di-trans,poly-cis-Undecaprenyl phosphate <=> UMP + MurAc(oyl-L-Ala-D-gamma-Glu-L-Lys-D-Ala-D-Ala)-diphospho-undecaprenol (R05629, EC 2.7.8.13). Catalysed by phospho-N-acetylmuramoyl-pentapeptide-transferase: HYY55_00260.
MurAc(oyl-L-Ala-D-gamma-Glu-L-Lys-D-Ala-D-Ala)-diphospho-undecaprenol => Undecaprenyl-diphospho-N-acetylmuramoyl-(N-acetylglucosamine)-L-alanyl-gamma-D-glutamyl-L-lysyl-D-alanyl-D-alanine. MurAc(oyl-L-Ala-D-gamma-Glu-L-Lys-D-Ala-D-Ala)-diphospho-undecaprenol + UDP-N-acetyl-alpha-D-glucosamine <=> Undecaprenyl-diphospho-N-acetylmuramoyl-(N-acetylglucosamine)-L-alanyl-gamma-D-glutamyl-L-lysyl-D-alanyl-D-alanine + UDP (R05662, EC 2.4.1.227). Catalysed by UDP-N-acetylglucosamine--N-acetylmuramyl-(pentapeptide) pyrophosphoryl-undecaprenol N-acetylglucosamine transferase: murG (HYY55_00420).
UDP-N-acetylmuramoyl-L-alanyl-D-glutamyl-6-carboxy-L-lysyl-D-alanyl-D-alanine + di-trans,poly-cis-Undecaprenyl phosphate => Undecaprenyl-diphospho-N-acetylmuramoyl-L-alanyl-D-glutamyl-meso-2,6-diaminopimeloyl-D-alanyl-D-alanine. UDP-N-acetylmuramoyl-L-alanyl-D-glutamyl-6-carboxy-L-lysyl-D-alanyl-D-alanine + di-trans,poly-cis-Undecaprenyl phosphate <=> UMP + Undecaprenyl-diphospho-N-acetylmuramoyl-L-alanyl-D-glutamyl-meso-2,6-diaminopimeloyl-D-alanyl-D-alanine (R05630, EC 2.7.8.13). Catalysed by phospho-N-acetylmuramoyl-pentapeptide-transferase: HYY55_00260.
Undecaprenyl-diphospho-N-acetylmuramoyl-L-alanyl-D-glutamyl-meso-2,6-diaminopimeloyl-D-alanyl-D-alanine => Undecaprenyl-diphospho-N-acetylmuramoyl-(N-acetylglucosamine)-L-alanyl-D-glutamyl-meso-2,6-diaminopimeloyl-D-alanyl-D-alanine. Undecaprenyl-diphospho-N-acetylmuramoyl-L-alanyl-D-glutamyl-meso-2,6-diaminopimeloyl-D-alanyl-D-alanine + UDP-N-acetyl-alpha-D-glucosamine <=> Undecaprenyl-diphospho-N-acetylmuramoyl-(N-acetylglucosamine)-L-alanyl-D-glutamyl-meso-2,6-diaminopimeloyl-D-alanyl-D-alanine + UDP (R05032, EC 2.4.1.227). Catalysed by UDP-N-acetylglucosamine--N-acetylmuramyl-(pentapeptide) pyrophosphoryl-undecaprenol N-acetylglucosamine transferase: murG.
UDP-N-acetyl-3-(1-carboxyvinyl)-D-glucosamine => UDP-N-acetylmuramate. UDP-N-acetylmuramate + NADP+ <=> UDP-N-acetyl-3-(1-carboxyvinyl)-D-glucosamine + NADPH + H+ (R03192, EC 1.3.1.98). Catalysed by UDP-N-acetylmuramate dehydrogenase: murB.

Other genes on the map
ftsW (HYY55_00415): peptidoglycan glycosyltransferase [K03588; EC 2.4.99.28]
rodA (HYY55_02025): peptidoglycan glycosyltransferase [K05837; EC 2.4.99.28]
